One subsystem of 198815.4 (emmamglass/ProbioticsAndWomensHealth), a genome-scale metabolic model of Vibrio superstes: 5 reactions and 10 genes.
The model file names no subsystems; reactions are grouped by the subsystem or pathway that their identifiers have in BiGG, VMH, KEGG or MetaCyc, so a group may be only a fragment of its pathway.
Gene identifiers with a prefix, such as lmoi:VV02_08280, appear to be sequence matches in KEGG and can belong to other species.

- (4S,7R)-4-Isopropenyl-7-methyl-2-oxo-oxepanone + H2O => (3S)-6-Hydroxy-3-isopropenyl-heptanoate + H+ in the cytosol. 4-isopropenyl-7-methyloxepan-2-one lactonohydrolase (EC 3.1.1.83), encoded by lmoi:VV02_08280 or vsp:VS_II0230 or lmoi:VV02_16325 or kphy:AOZ06_24390.
- trans-2-Methyl-5-isopropylhexa-2,5-dienoyl-CoA + H2O <=> 3-Hydroxy-2,6-dimethyl-5-methylene-heptanoyl-CoA in the cytosol. trans-2-Methyl-5-isopropylhexa-2,5-dienoyl-CoA hydro-lyase (EC 4.2.1.17), encoded by vbr:A6E01_08575 or vbr:A6E01_12975.
- cis-2-Methyl-5-isopropylhexa-2,5-dienoyl-CoA + H2O <=> 3-Hydroxy-2,6-dimethyl-5-methylene-heptanoyl-CoA in the cytosol. cis-2-Methyl-5-isopropylhexa-2,5-dienoyl-CoA hydro-lyase (EC 4.2.1.17), encoded by vbr:A6E01_08575 or vbr:A6E01_12975.
- Perillyl alcohol + NAD <=> Perillaldehyde + NADH + H+ in the cytosol. Perillyl-alcohol:NAD+ oxidoreductase (EC 1.1.1.144), encoded by ag:AAC25032.
- Perillaldehyde + H2O + NAD <=> Perillic acid + NADH + 2 H+ in the cytosol. Aldehyde:NAD+ oxidoreductase (EC 1.2.1.3), encoded by cad:Curi_c27520 or bxe:Bxe_A0172 or sld:T261_0279.

Subsystem: Limonene and pinene degradation